Benzoate degradation in Desulfovibrionaceae bacterium CIM:MAG 900 (metagenomic species pangenome msp_0226)
Subsystem of Gut microbiome atlas model msp_0226, a genome-scale metabolic model of Desulfovibrionaceae bacterium CIM:MAG 900 (metagenomic species pangenome msp_0226). It holds 5 reactions.
The model file names no subsystems; reactions are grouped by the subsystem or pathway that their identifiers have in BiGG, VMH, KEGG or MetaCyc, so a group may be only a fragment of its pathway.

1. cis-1,2-dihydroxycyclohexa-3,5-diene-1-carboxylate:NAD+, EC 1.3.1.25
   NAD + cis-1,2-dihydroxybenzoate => NADH + CO2 + Catechol  (cytosol)

2. Glutaconyl-1-CoA carboxy-lyase, EC 4.1.1.70
   H+ + Glutaconyl-1-CoA => CO2 + Crotonyl-CoA  (cytosol)

3. 4-Carboxymuconolactone carboxy-lyase, EC 4.1.1.44
   H+ + 4-Carboxymuconolactone <=> CO2 + 3-oxoadipate-enol-lactone  (cytosol)

4. 4-Carboxymethylbut-3-en-4-olide enol-lactonohydrolase, EC 3.1.1.24
   H2O + 3-oxoadipate-enol-lactone => H+ + 3-Oxoadipate  (cytosol)

5. rxn03864, EC 1.1.1.-
   NADH + H+ + 2-Oxocyclohexane-1-carbonyl-CoA => NAD + 2-Hydroxycyclohexane-1-carboxyl-CoA  (cytosol)